Riboflavin/FAD biosynthesis in Kordiimonas pumila N18

Genome GCF_015240255.1 (Alphaproteobacteria); 8 of 12 orthologous groups present.

- ribA, GTP cyclohydrolase II (COG0807; EC 3.5.4.25): ICL80_RS02355 (WP_194214528.1, 368 aa), ICL80_RS10135 (WP_194211907.1, 365 aa)
- ArfB, 2-amino-5-formylamino-6-ribosylaminopyrimidin-4-one 5'-monophosphate deformylase (COG1402; EC 3.5.1.102): ICL80_RS06530 (WP_194215289.1, 234 aa)
- RibD1, Diaminohydroxyphosphoribosylaminopyrimidine deaminase (COG0117; EC 3.5.4.26): ICL80_RS10125 (WP_228073410.1, 367 aa)
- RibD2, 5-amino-6-(5-phosphoribosylamino)uracil reductase (COG1985; EC 1.1.1.193): ICL80_RS10125 (WP_228073410.1, 367 aa)
- RibB, 3,4-dihydroxy-2-butanone 4-phosphate synthase (COG0108; EC 4.1.99.12): ICL80_RS10135 (WP_194211907.1, 365 aa)
- RibE, 6,7-dimethyl-8-ribityllumazine synthase (COG0054; EC 2.5.1.78): ICL80_RS10140 (WP_194211908.1, 144 aa)
- RibC, Riboflavin synthase (COG0307; EC 2.5.1.9): ICL80_RS10130 (WP_194211905.1, 198 aa)
- RibF1, FAD synthase (COG0196; EC 2.7.7.2): ICL80_RS16875 (WP_194213892.1, 343 aa)
Not found in this genome: gch3 (COG2429), RibCA (COG1731), RifK (COG1339), RibL (COG0615)
